Organism: Anaerocolumna jejuensis DSM 15929. Proteins placed by automatic annotation (unreviewed entries).

Sub-pathway: dimethylallyl diphosphate from (2E)-4-hydroxy-3-methylbutenyl diphosphate
Step 1 of 1: 4-hydroxy-3-methylbut-2-enyl diphosphate reductase (EC 1.17.7.4). Genes: ispH (SAMN02745136_00316, A0A1M6K447)
  isopentenyl diphosphate + 2 oxidized [2Fe-2S]-[ferredoxin] + H2O = (2E)-4-hydroxy-3-methylbut-2-enyl diphosphate + 2 reduced [2Fe-2S]-[ferredoxin] + 2 H(+) [RHEA:24488]
  dimethylallyl diphosphate + 2 oxidized [2Fe-2S]-[ferredoxin] + H2O = (2E)-4-hydroxy-3-methylbut-2-enyl diphosphate + 2 reduced [2Fe-2S]-[ferredoxin] + 2 H(+) [RHEA:24825]

Pathway: dimethylallyl diphosphate biosynthesis (isoprenoid biosynthesis) in Anaerocolumna jejuensis DSM 15929.
